Organism: Sequoiadendron giganteum
Source: MapMan bin assignment (PLAZA 5.0)

NADPH-oxidase (8):
SEGI_15347, SEGI_27737, SEGI_25567, SEGI_05282, SEGI_11625, SEGI_17649, SEGI_24701, SEGI_38904

MapMan bin: Redox homeostasis > controlled reactive oxygen generation
Identifier: 10.1
Parent bin: Redox homeostasis
Child terms with annotated genes: Redox homeostasis > controlled reactive oxygen generation > NADPH-oxidase (Rboh) (8)
